Organism: Cryobacterium suzukii. Proteins placed by automatic annotation (unreviewed entries).

Member: cytochrome-c oxidase (EC 7.1.1.9). Genes: ctaD (E3T39_13350, A0A4R9AD87)
  4 Fe(II)-[cytochrome c] + O2 + 8 H(+)(in) = 4 Fe(III)-[cytochrome c] + 2 H2O + 4 H(+)(out) [RHEA:11436]

Pathway: oxidative phosphorylation (energy metabolism) in Cryobacterium suzukii.
